Gut microbiome atlas model msp_0592: Exchange and demand reactions
Organism: unclassified Christensenellaceae-Catabacteriaceae (metagenomic species pangenome msp_0592)
131 reactions.

Boundary reactions, boundary, both ways: Cl-; Cu2+; Mg; Ca2+; H2O; H2; Fe2+; fe3; L-Alanine; L-Arginine; L-Asparagine; L-Aspartate; L-Cysteine; L-Glutamate; L-Glutamine; L-Histidine; L-Isoleucine; L-Leucine; L-Lysine; L-Methionine; L-Phenylalanine; L-Threonine; L-Tryptophan; L-Tyrosine; L-Valine; Glycine; L-Proline; Mn2+; Co2+; Folate; H+; Zn2+; L-Serine.

Boundary reactions, boundary, enters the system: Sulfate; Phosphate; D-Glucose; Adenosine; AMP; Deoxyadenosine; Deoxycytidine; D-Ribose; Heme; HYXN; Inosine; LACT; L-Arabinose; Maltose; Niacin; Pyridoxal; Riboflavin; Sucrose; Thymidine; Thyminose; Uracil; Uridine; PAN; D-Fructose; D-Mannose; beta D-Galactose; Starch; Melibiose.

Boundary reactions, boundary, closed by default: NH3; Nitrite; O2; Amylotriose; BIOT; Cytidine; Cytosine; D-Alanine; Deoxyguanosine; Deoxyinosine; Deoxyuridine; Glycerol; GSH; Guanine; Homocysteine; L-Inositol; Ornithine; PPi; XAN; 5'-Deoxyadenosine; Calomide; Cbl; Citrate; Cys-Gly; Glycolaldehyde; Maltohexaose; Methanol; N-Acetyl-D-glucosamine; PM; Putrescine; Sorbitol; Spermidine; Taurine; Thiamin; Oxidized glutathione; Adenine; Nicotinamide; D-Glutamate; Nitrate; N-Acetyl-D-mannosamine; Siroheme; Menaquinone 7; 2-Demethylmenaquinone 8; Menaquinone 8; Ubiquinone-8; Neu5Ac; Nicotinamide ribonucleotide; 1,2-Diacyl-sn-glycerol dioctadecanoyl; L-Fucose; Arabinan; Amylose; Melitose; H2O2; NO; Sulfite.

Boundary reactions, boundary, leaves the system: Biomass; Butyrate; D-Lactate; Ethanol; Formate; Propionate; CO2; Acetate; Succinate; H2S; Acetaldehyde; Choline; Acetoacetate; Fumarate; Isovaleric acid.